DNA replication in Anaerococcus nagyae

Class: Genetic information processing. Proteins placed by automatic annotation (unreviewed entries).

Member: ribonucleoside-diphosphate reductase (EC 1.17.4.1). Genes: DXA39_01730 (A0A3E2TLE6), DXA39_01755 (A0A3E2TLF3)
  a 2'-deoxyribonucleoside 5'-diphosphate + [thioredoxin]-disulfide + H2O = a ribonucleoside 5'-diphosphate + [thioredoxin]-dithiol [RHEA:23252]
